Cell wall organisation > hemicellulose > heteromannan > modification and degradation > mannan O-acetyltransferase (MOAT)
Musa acuminata, MapMan bin assignment (PLAZA 5.0)

Identifier: 21.2.3.2.1
Parent bin: Cell wall organisation > hemicellulose > heteromannan > modification and degradation

Genes assigned to this bin (6):
Ma00_g02200, Ma01_g23510, Ma01_g23540, Ma05_g06560, Ma10_g06780, Ma10_g21840
